Pantothenate and CoA biosynthesis - Ignatzschineria larvae
KEGG pathway ilv00770
Organism: Ignatzschineria larvae (Prokaryotes > Bacteria > other Gammaproteobacteria > Ignatzschineria)
Genes are placed on KEGG's reference pathway by orthology. The organism may not use every step.
Only part of this genome's gene assignments is listed here.
Class: Metabolism > Metabolism of cofactors and vitamins

Coenzyme A biosynthesis, pantothenate => CoA (module M00120, complete in this genome)
1. Pantothenate => D-4'-Phosphopantothenate. Reaction R03018.
2. D-4'-Phosphopantothenate => (R)-4'-Phosphopantothenoyl-L-cysteine. CTP + D-4'-Phosphopantothenate + L-Cysteine <=> CMP + Diphosphate + (R)-4'-Phosphopantothenoyl-L-cysteine (R04231, EC 6.3.2.5). Catalysed by phosphopantothenoylcysteine decarboxylase / phosphopantothenate---cysteine ligase: coaBC (WMO13_01690).
3. (R)-4'-Phosphopantothenoyl-L-cysteine => Pantetheine 4'-phosphate. (R)-4'-Phosphopantothenoyl-L-cysteine <=> Pantetheine 4'-phosphate + CO2 (R03269, EC 4.1.1.36). Catalysed by phosphopantothenoylcysteine decarboxylase / phosphopantothenate---cysteine ligase: coaBC.
4. Pantetheine 4'-phosphate <=> Dephospho-CoA. ATP + Pantetheine 4'-phosphate <=> Diphosphate + Dephospho-CoA (R03035, EC 2.7.7.3). Catalysed by pantetheine-phosphate adenylyltransferase: coaD (WMO13_00720).
5. Dephospho-CoA => CoA. ATP + Dephospho-CoA <=> ADP + CoA (R00130, EC 2.7.1.24). Catalysed by dephospho-CoA kinase: coaE (WMO13_03180).

Further reactions
- 3-Methyl-2-oxobutanoic acid => 2-Dehydropantoate. 5,10-Methylenetetrahydrofolate + 3-Methyl-2-oxobutanoic acid + H2O <=> Tetrahydrofolate + 2-Dehydropantoate (R01226, EC 2.1.2.11). Catalysed by 3-methyl-2-oxobutanoate hydroxymethyltransferase: panB (WMO13_03965).
- (R)-Pantoate + beta-Alanine => Pantothenate. ATP + (R)-Pantoate + beta-Alanine <=> AMP + Diphosphate + Pantothenate (R02473, EC 6.3.2.1). Catalysed by pantoate--beta-alanine ligase: panC (WMO13_03970).
- Pantetheine 4'-phosphate <=> Dephospho-CoA. Dephospho-CoA + H2O <=> Pantetheine 4'-phosphate + AMP (R03036, EC 3.6.1.9). Catalysed by nucleoside triphosphate diphosphatase: mazG (WMO13_06355).
- Pyruvate => (S)-2-Acetolactate. (S)-2-Acetolactate + CO2 <=> 2 Pyruvate (R00226, EC 2.2.1.6). Catalysed by acetolactate synthase I/II/III large subunit: ilvB (WMO13_03440); acetolactate synthase I/III small subunit: ilvN (WMO13_03435).
- (S)-2-Acetolactate => (R)-2,3-Dihydroxy-3-methylbutanoate. (R)-2,3-Dihydroxy-3-methylbutanoate + NADP+ <=> (S)-2-Acetolactate + NADPH + H+ (R04439, EC 1.1.1.86). Catalysed by ketol-acid reductoisomerase: ilvC (WMO13_03430).
- (R)-2,3-Dihydroxy-3-methylbutanoate => 3-Methyl-2-oxobutanoic acid. (R)-2,3-Dihydroxy-3-methylbutanoate <=> 3-Methyl-2-oxobutanoic acid + H2O (R04441, EC 4.2.1.9). Catalysed by dihydroxy-acid dehydratase: ilvD (WMO13_03820).
- 5,6-Dihydrouracil => 3-Ureidopropionate. 5,6-Dihydrouracil + H2O <=> 3-Ureidopropionate (R02269, EC 3.5.2.2). Catalysed by dihydropyrimidinase: hydA (WMO13_04965).

Modules complete in this genome
- Coenzyme A biosynthesis, pantothenate => CoA (M00120)
